MapMan bin: Cell cycle organisation > mitosis and meiosis > meiotic recombination > meiotic crossover > class II interference-insensitive crossover pathway > MUS81-independent pathway > endonuclease (FAN1)
Species: Lolium perenne
Database: MapMan bin assignment (PLAZA 5.0)
Identifier: 13.3.5.5.2.2.1
Parent bin: Cell cycle organisation > mitosis and meiosis > meiotic recombination > meiotic crossover > class II interference-insensitive crossover pathway > MUS81-independent pathway

Genes assigned to this bin (1):
- V3.Lp_chr7_0.1G1326
